Pyruvate metabolism - Cognatishimia activa
KEGG pathway cact00620
Organism: Cognatishimia activa (Prokaryotes > Bacteria > Alphaproteobacteria > Cognatishimia)
Genes are placed on KEGG's reference pathway by orthology. The organism may not use every step.
Only part of this genome's gene assignments is listed here.
Class: Metabolism > Carbohydrate metabolism

Pyruvate oxidation, pyruvate => acetyl-CoA (module M00307, complete in this genome):
Step 1: Pyruvate + Thiamin diphosphate => 2-(alpha-Hydroxyethyl)thiamine diphosphate. Pyruvate + Thiamin diphosphate <=> 2-(alpha-Hydroxyethyl)thiamine diphosphate + CO2 (R00014, EC 1.2.4.1). Catalysed by pyruvate dehydrogenase E1 component subunit alpha: pdhA (HZ995_13055); pyruvate dehydrogenase E1 component subunit beta: HZ995_13050; pyruvate dehydrogenase E1 component: aceE (HZ995_00775).
Step 2: 2-(alpha-Hydroxyethyl)thiamine diphosphate + Enzyme N6-(lipoyl)lysine <=> [Dihydrolipoyllysine-residue acetyltransferase] S-acetyldihydrolipoyllysine + Thiamin diphosphate (R03270, EC 1.2.4.1). Catalysed by pyruvate dehydrogenase E1 component subunit alpha: pdhA; pyruvate dehydrogenase E1 component subunit beta: HZ995_13050; pyruvate dehydrogenase E1 component: aceE.
Step 3: [Dihydrolipoyllysine-residue acetyltransferase] S-acetyldihydrolipoyllysine <=> Acetyl-CoA + Enzyme N6-(dihydrolipoyl)lysine. Acetyl-CoA + Enzyme N6-(dihydrolipoyl)lysine <=> CoA + [Dihydrolipoyllysine-residue acetyltransferase] S-acetyldihydrolipoyllysine (R02569, EC 2.3.1.12). Catalysed by pyruvate dehydrogenase E2 component (dihydrolipoyllysine-residue acetyltransferase): aceF (HZ995_00780), HZ995_13045.
  Alternative to steps 1-3: Pyruvate => Acetyl-CoA. Pyruvate + CoA + NAD+ <=> Acetyl-CoA + CO2 + NADH + H+ (R00209, EC 1.2.1.104). Catalysed by pyruvate dehydrogenase E1 component subunit alpha: pdhA; pyruvate dehydrogenase E1 component subunit beta: HZ995_13050; pyruvate dehydrogenase E1 component: aceE; dihydrolipoyl dehydrogenase: lpdA (HZ995_00785), lpdA (HZ995_03700), lpdA (HZ995_13135); pyruvate dehydrogenase E2 component (dihydrolipoyllysine-residue acetyltransferase): aceF, HZ995_13045.
Step 4: Enzyme N6-(dihydrolipoyl)lysine <=> Enzyme N6-(lipoyl)lysine. Enzyme N6-(dihydrolipoyl)lysine + NAD+ <=> Enzyme N6-(lipoyl)lysine + NADH + H+ (R07618, EC 1.8.1.4). Catalysed by dihydrolipoyl dehydrogenase: lpdA.

CAM (Crassulacean acid metabolism), light (module M00169, complete in this genome):
Step 1: (S)-Malate <=> Pyruvate + CO2. (S)-Malate + NADP+ <=> Pyruvate + CO2 + NADPH + H+ (R00216, EC 1.1.1.40). Catalysed by malate dehydrogenase (oxaloacetate-decarboxylating)(NADP+): HZ995_00935.
Step 2: Pyruvate <=> Phosphoenolpyruvate. ATP + Pyruvate + Orthophosphate <=> AMP + Phosphoenolpyruvate + Diphosphate (R00206, EC 2.7.9.1). Catalysed by pyruvate, orthophosphate dikinase: HZ995_02500.

Further reactions:
  Acetyl-CoA <=> Acetyl phosphate. Acetyl-CoA + Orthophosphate <=> CoA + Acetyl phosphate (R00230, EC 2.3.1.8). Catalysed by phosphate acetyltransferase: pta (HZ995_05025).
  Oxaloacetate <=> (S)-Malate. (S)-Malate + NAD+ <=> Oxaloacetate + NADH + H+ (R00342, EC 1.1.1.37). Catalysed by malate dehydrogenase: mdh (HZ995_03675).
  Phosphoenolpyruvate => Pyruvate. ATP + Pyruvate <=> ADP + Phosphoenolpyruvate (R00200, EC 2.7.1.40). Catalysed by pyruvate kinase: pyk (HZ995_04340).
  Acetate <=> Acetyl adenylate. ATP + Acetate <=> Diphosphate + Acetyl adenylate (R00316, EC 6.2.1.1). Catalysed by acetyl-CoA synthetase: acs (HZ995_00515), HZ995_09500, acs (HZ995_11560).
  Acetyl adenylate <=> Acetyl-CoA. Acetyl adenylate + CoA <=> AMP + Acetyl-CoA (R00236, EC 6.2.1.1). Catalysed by acetyl-CoA synthetase: acs, HZ995_09500.
  Acetyl-CoA => Acetoacetyl-CoA. 2 Acetyl-CoA <=> CoA + Acetoacetyl-CoA (R00238, EC 2.3.1.9). Catalysed by acetyl-CoA C-acetyltransferase: HZ995_00880, HZ995_01740, HZ995_03760, HZ995_05210, HZ995_05295.
  Acetyl-CoA => Malonyl-CoA. ATP + Acetyl-CoA + HCO3- <=> ADP + Orthophosphate + Malonyl-CoA (R00742, EC 6.4.1.2). Catalysed by acetyl-CoA carboxylase, biotin carboxylase subunit: accC (HZ995_00045); acetyl-CoA carboxylase carboxyl transferase subunit alpha: HZ995_04395; acetyl-CoA carboxylase carboxyl transferase subunit beta: HZ995_08335; acetyl-CoA carboxylase biotin carboxyl carrier protein: accB (HZ995_00040).
  Acetyl-CoA <=> Acetate. Acetyl-CoA + Propanoate <=> Acetate + Propanoyl-CoA (R00928, EC 2.8.3.1). Catalysed by propionate CoA-transferase: HZ995_01910.
  Pyruvate <=> (R)-Lactate. (R)-Lactate + Quinone <=> Pyruvate + Hydroquinone (R11591, EC 1.1.5.12). Catalysed by D-lactate dehydrogenase (quinone): dld (HZ995_02025).
  (R)-Lactate <=> Pyruvate. (R)-Lactate + NAD+ <=> Pyruvate + NADH + H+ (R00704, EC 1.1.1.28). Catalysed by D-lactate dehydrogenase (quinone): dld.
  Oxaloacetate <=> Phosphoenolpyruvate. ATP + Oxaloacetate <=> ADP + Phosphoenolpyruvate + CO2 (R00341, EC 4.1.1.49). Catalysed by phosphoenolpyruvate carboxykinase (ATP): HZ995_08970.
  Phosphoenolpyruvate => Pyruvate. Nucleoside triphosphate + Pyruvate <=> NDP + Phosphoenolpyruvate (R02320, EC 2.7.1.40). Catalysed by pyruvate kinase: pyk.
  (S)-Malate <=> Fumarate. (S)-Malate <=> Fumarate + H2O (R01082, EC 4.2.1.2). Catalysed by fumarate hydratase, class II: fumC (HZ995_14190).
  (S)-Lactate => Pyruvate. (S)-Lactate + 2 Ferricytochrome c <=> Pyruvate + 2 Ferrocytochrome c + 2 H+ (R00196, EC 1.1.2.3). Catalysed by L-lactate dehydrogenase (cytochrome): HZ995_11075.
  Acetaldehyde <=> Acetate. Acetaldehyde + NAD+ + H2O <=> Acetate + NADH + H+ (R00710, EC 1.2.1.3). Catalysed by aldehyde dehydrogenase (NAD+): HZ995_07555.
  (R)-S-Lactoylglutathione => (R)-Lactate. (R)-S-Lactoylglutathione + H2O <=> Glutathione + (R)-Lactate (R01736, EC 3.1.2.6). Catalysed by hydroxyacylglutathione hydrolase: gloB (HZ995_03080).
  (R)-S-Lactoylglutathione <=> Methylglyoxal. (R)-S-Lactoylglutathione <=> Glutathione + Methylglyoxal (R02530, EC 4.4.1.5). Catalysed by lactoylglutathione lyase: HZ995_04155.

Modules complete in this genome:
  Pyruvate oxidation, pyruvate => acetyl-CoA (M00307)
  CAM (Crassulacean acid metabolism), light (M00169)
